A KEGG organism pathway
Organism: Bartonella schoenbuchensis (Prokaryotes > Bacteria > Alphaproteobacteria > Bartonella)
Genes are placed on KEGG's reference pathway by orthology. The organism may not use every step.
Only part of this genome's gene assignments is listed here.

Genes:
* dnaA (AAJP84_04735): chromosomal replication initiator protein [K02313]
* motA (AAJP84_06530): chemotaxis protein MotA [K02556]
* AAJP84_03435: Do family serine endopeptidase [K04771; EC 3.4.21.107]
* AAJP84_02030: response regulator [K11443]
* AAJP84_00245: response regulator transcription factor [K13584]

Name of this pathway: Two-component system - Bartonella schoenbuchensis
KEGG pathway bsch02020
Class: Environmental Information Processing > Signal transduction

Two-component signal transduction systems enable bacteria to sense, respond, and adapt to changes in their environment or in their intracellular state. Each two-component system consists of a sensor protein-histidine kinase (HK) and a response regulator (RR). In the prototypical two-component pathway, the sensor HK phosphorylates its own conserved His residue in response to a signal(s) in the environment. Subsequently, the phosphoryl group of HK is transferred onto a specific Asp residue on the RR. The activated RR can then effect changes in cellular physiology, often by regulating gene expression. Two-component pathways thus often enable cells to sense and respond to stimuli by inducing changes in transcription.
